Cobalamin transport and metabolism - Saccharothrix sp. 6-C
KEGG pathway sacx04980
Organism: Saccharothrix sp. 6-C (Prokaryotes > Bacteria > Actinomycetota > Saccharothrix)
The steps and any description are KEGG's general ones. This genome's genes are matched to them by orthology.
Only part of this genome's gene assignments is listed here.
Class: Organismal Systems > Digestive system

## Interactions and regulation (reference wiring, genes placed by orthology)
- Key: -> activation, -| inhibition, => induced expression, =| repressed expression, --- binding, -+- dissociation, ..> indirect effect, -/- lost interaction, ... state change.
- Cobamide coenzyme --- meaB

## Genes
- metH (IOD16_10220): 5-methyltetrahydrofolate--homocysteine methyltransferase [K00548; EC 2.1.1.13]
- meaB (IOD16_30435): GTPase [K07588; EC 3.6.5.-]
- meaB (IOD16_32575): GTPase [K07588; EC 3.6.5.-]
